FMN biosynthesis in Cryomyces minteri

Class: Cofactor biosynthesis. Proteins placed by automatic annotation (unreviewed entries).

Sub-pathway: FMN from riboflavin (ATP route)
Step 1 of 1: riboflavin kinase (EC 2.7.1.26). Genes: B0A49_03168 (A0A4U0XCK0)
  riboflavin + ATP = FMN + ADP + H(+) [RHEA:14357]

Not placed at a step:
Other members. Genes: B0A49_06813 (A0A4U0WXP9)
